Pathway: Folate transport and metabolism - Neorickettsia findlayensis
KEGG pathway nef04981
Organism: Neorickettsia findlayensis (Prokaryotes > Bacteria > Alphaproteobacteria > Neorickettsia)
Projected from a reference pathway through KEGG orthologs, so not all of it need apply to this organism.
Class: Organismal Systems > Digestive system

Genes:
  GP480_00505: 5-formyltetrahydrofolate cyclo-ligase [K01934; EC 6.3.3.2]
  GP480_00835: serine hydroxymethyltransferase [K00600; EC 2.1.2.1]
